Alanine, aspartate and glutamate metabolism - Corynebacterium appendicis
KEGG pathway capp00250
Organism: Corynebacterium appendicis (Prokaryotes > Bacteria > Actinomycetota > Corynebacterium)
The steps and any description are KEGG's general ones. This genome's genes are matched to them by orthology.
Class: Metabolism > Amino acid metabolism

## Reactions
  Succinate semialdehyde => Succinate. Succinate semialdehyde + NAD+ + H2O <=> Succinate + NADH + H+ (R00713, EC 1.2.1.16). Catalysed by succinate-semialdehyde dehydrogenase / glutarate-semialdehyde dehydrogenase: gabD1 (CAPP_00185), gabD2 (CAPP_00260).
  Succinate semialdehyde => Succinate. Succinate semialdehyde + NADP+ + H2O <=> Succinate + NADPH + H+ (R00714, EC 1.2.1.16, 1.2.1.79). Catalysed by succinate-semialdehyde dehydrogenase / glutarate-semialdehyde dehydrogenase: gabD1, gabD2.
  L-Glutamate <=> Ammonia + 2-Oxoglutarate. L-Glutamate + NADP+ + H2O <=> 2-Oxoglutarate + Ammonia + NADPH + H+ (R00248, EC 1.4.1.4). Catalysed by glutamate dehydrogenase (NADP+): gdhA (CAPP_07585).
  L-Glutamate => L-Glutamine. ATP + L-Glutamate + Ammonia <=> ADP + Orthophosphate + L-Glutamine (R00253, EC 6.3.1.2). Catalysed by glutamine synthetase: glnA1 (CAPP_08155), glnA2 (CAPP_08220).
  L-Glutamine => Ammonia + L-Glutamate. L-Glutamine + H2O <=> L-Glutamate + Ammonia (R00256, EC 3.5.1.2, 6.3.5.5). Catalysed by carbamoyl-phosphate synthase large subunit: carB2 (CAPP_06450); carbamoyl-phosphate synthase small subunit: carA1 (CAPP_06455); phosphoribosylformylglycinamidine synthase subunit PurQ / glutaminase: purQ (CAPP_09625).
  L-Glutamine => Carbamoyl phosphate. 2 ATP + L-Glutamine + HCO3- + H2O <=> 2 ADP + Orthophosphate + L-Glutamate + Carbamoyl phosphate (R00575, EC 6.3.5.5). Catalysed by carbamoyl-phosphate synthase large subunit: carB2; carbamoyl-phosphate synthase small subunit: carA1.
  L-Glutamine => D-Glucosamine 6-phosphate. L-Glutamine + D-Fructose 6-phosphate <=> L-Glutamate + D-Glucosamine 6-phosphate (R00768, EC 2.6.1.16). Catalysed by glutamine---fructose-6-phosphate transaminase (isomerizing): glmS (CAPP_01860).
  L-Glutamine => 5-Phosphoribosylamine. 5-Phosphoribosylamine + Diphosphate + L-Glutamate <=> L-Glutamine + 5-Phospho-alpha-D-ribose 1-diphosphate + H2O (R01072, EC 2.4.2.14). Catalysed by amidophosphoribosyltransferase: purF (CAPP_09605).
  L-Alanine <=> Pyruvate. L-Alanine + 2-Oxoglutarate <=> Pyruvate + L-Glutamate (R00258, EC 2.6.1.2). Catalysed by alanine-synthesizing transaminase: alaA (CAPP_10395).
  L-Asparagine => L-Aspartate. L-Asparagine + H2O <=> L-Aspartate + Ammonia (R00485, EC 3.5.1.1). Catalysed by L-asparaginase: ansA (CAPP_07835).
  L-Aspartate => Fumarate. L-Aspartate <=> Fumarate + Ammonia (R00490, EC 4.3.1.1). Catalysed by aspartate ammonia-lyase: aspA (CAPP_06040).
  L-Aspartate <=> L-Asparagine. ATP + L-Aspartate + L-Glutamine + H2O <=> AMP + Diphosphate + L-Asparagine + L-Glutamate (R00578, EC 6.3.5.4). Catalysed by asparagine synthase (glutamine-hydrolysing): asnB (CAPP_08050).
  L-Aspartate => N6-(1,2-Dicarboxyethyl)-AMP. GTP + IMP + L-Aspartate <=> GDP + Orthophosphate + N6-(1,2-Dicarboxyethyl)-AMP (R01135, EC 6.3.4.4). Catalysed by adenylosuccinate synthase: purA (CAPP_10140).
  N6-(1,2-Dicarboxyethyl)-AMP => Fumarate. N6-(1,2-Dicarboxyethyl)-AMP <=> Fumarate + AMP (R01083, EC 4.3.2.2). Catalysed by adenylosuccinate lyase: purB (CAPP_09665).
  L-Aspartate => N-Carbamoyl-L-aspartate. Carbamoyl phosphate + L-Aspartate <=> Orthophosphate + N-Carbamoyl-L-aspartate (R01397, EC 2.1.3.2). Catalysed by aspartate carbamoyltransferase catalytic subunit: pyrB (CAPP_06465).
  L-Aspartate => N-(L-Arginino)succinate. ATP + L-Citrulline + L-Aspartate <=> AMP + Diphosphate + N-(L-Arginino)succinate (R01954, EC 6.3.4.5). Catalysed by argininosuccinate synthase: argG (CAPP_05685).
  N-(L-Arginino)succinate => Fumarate. N-(L-Arginino)succinate <=> Fumarate + L-Arginine (R01086, EC 4.3.2.1). Catalysed by argininosuccinate lyase: argH (CAPP_05690).
